(R)-pantothenate biosynthesis in Heterodera glycines

Class: Cofactor biosynthesis. Proteins placed by automatic annotation (unreviewed entries).

Sub-pathway: (R)-pantothenate from (R)-pantoate and beta-alanine
Step 1 of 1: pantoate--beta-alanine ligase (AMP-forming) (EC 6.3.2.1). Genes: pacC (F1LLP9)
  (R)-pantoate + beta-alanine + ATP = (R)-pantothenate + AMP + diphosphate + H(+) [RHEA:10912]
